Organism: Nocardia colli. Proteins placed by automatic annotation (unreviewed entries).

Sub-pathway: L-leucine from 3-methyl-2-oxobutanoate
Step 1 of 4: 2-isopropylmalate synthase (EC 2.3.3.13). Genes: leuA (F3087_06300, A0A5N0EMZ9)
  3-methyl-2-oxobutanoate + acetyl-CoA + H2O = (2S)-2-isopropylmalate + CoA + H(+) [RHEA:21524]
Step 2 of 4: 3-isopropylmalate dehydratase (EC 4.2.1.33). Genes: leuD (F3087_30220, A0A5N0E6Q4), leuC (F3087_30215, A0A5N0E6R8)
  (2R,3S)-3-isopropylmalate = (2S)-2-isopropylmalate [RHEA:32287]
Step 3 of 4: 3-isopropylmalate dehydrogenase (EC 1.1.1.85). Genes: leuB (F3087_30160, A0A5N0E9H4)
  (2R,3S)-3-isopropylmalate + NAD(+) = 4-methyl-2-oxopentanoate + CO2 + NADH [RHEA:32271]
Step 4 of 4: branched-chain-amino-acid transaminase (EC 2.6.1.42). Genes: F3087_35445 (A0A5N0E3H5)
  L-isoleucine + 2-oxoglutarate = (S)-3-methyl-2-oxopentanoate + L-glutamate [RHEA:24801]
  L-valine + 2-oxoglutarate = 3-methyl-2-oxobutanoate + L-glutamate [RHEA:24813]
  L-leucine + 2-oxoglutarate = 4-methyl-2-oxopentanoate + L-glutamate [RHEA:18321]

Pathway: L-leucine biosynthesis (amino-acid biosynthesis) in Nocardia colli.
